Organism: Pukyongiella litopenaei. Proteins placed by automatic annotation (unreviewed entries).

Sub-pathway: L-homocysteine from O-succinyl-L-homoserine
Step 1 of 1. Genes: metZ (C6Y53_04010, A0A2S0MM39)
  O-succinyl-L-homoserine + hydrogen sulfide = L-homocysteine + succinate [RHEA:27826]

Sub-pathway: L-homoserine from L-aspartate
Step 1 of 3: aspartate kinase (EC 2.7.2.4). Genes: C6Y53_02915 (A0A2S0MLJ7)
  L-aspartate + ATP = 4-phospho-L-aspartate + ADP [RHEA:23776]
Step 2 of 3: aspartate-semialdehyde dehydrogenase (EC 1.2.1.11). Genes: asd (C6Y53_05630, A0A2S0MNF5)
  L-aspartate 4-semialdehyde + phosphate + NADP(+) = 4-phospho-L-aspartate + NADPH + H(+) [RHEA:24284]

Not placed at a step:
Other members. Genes: C6Y53_00075 (A0A2S0MK53)

Pathway: L-methionine biosynthesis via de novo pathway (amino-acid biosynthesis) in Pukyongiella litopenaei.
